Oxidative phosphorylation in Leucocoprinus leucothites

Class: Energy metabolism. Proteins placed by automatic annotation (unreviewed entries).

Other members. Genes: D9756_006279 (A0A8H5D2R4), D9756_006277 (A0A8H5FWP8), D9756_000707 (A0A8H5GF09)
